Organism: Myxococcus xanthus DK 1622. Proteins placed by automatic annotation (unreviewed entries).

Member: lipid IVA 3-deoxy-D-manno-octulosonic acid transferase (EC 2.4.99.12). Genes: kdtA (MXAN_4714, Q1D397)
  lipid IVA (E. coli) + CMP-3-deoxy-beta-D-manno-octulosonate = alpha-Kdo-(2->6)-lipid IVA (E. coli) + CMP + H(+) [RHEA:28066]

Pathway: LPS core biosynthesis (bacterial outer membrane biogenesis) in Myxococcus xanthus DK 1622.
